L-threonine biosynthesis in Caldicellulosiruptor owensensis OL

Class: Amino-acid biosynthesis. Proteins placed by automatic annotation (unreviewed entries).

Sub-pathway: L-threonine from L-aspartate
Step 1 of 5: aspartate kinase (EC 2.7.2.4). Genes: Calow_1685 (E4Q476), Calow_0946 (E4Q6S9)
  L-aspartate + ATP = 4-phospho-L-aspartate + ADP [RHEA:23776]
Step 2 of 5: aspartate-semialdehyde dehydrogenase (EC 1.2.1.11). Genes: asd (Calow_0949, E4Q6T2)
  L-aspartate 4-semialdehyde + phosphate + NADP(+) = 4-phospho-L-aspartate + NADPH + H(+) [RHEA:24284]
Step 3 of 5: homoserine dehydrogenase (EC 1.1.1.3). Genes: Calow_1683 (E4Q474)
  L-homoserine + NADP(+) = L-aspartate 4-semialdehyde + NADPH + H(+) [RHEA:15761]
Step 4 of 5: homoserine kinase (EC 2.7.1.39). Genes: thrB (Calow_1684, E4Q475)
  L-homoserine + ATP = O-phospho-L-homoserine + ADP + H(+) [RHEA:13985]
